Lipoprotein biosynthesis (N-acyl transfer) in Tsukamurella tyrosinosolvens

Class: Protein modification. Proteins placed by automatic annotation (unreviewed entries).

Member: apolipoprotein N-acyltransferase (EC 2.3.1.269). Genes: lnt (SAMN04489793_0139, A0A1H4I9M4), lnt (SAMN04489793_2658, A0A1H4TQP9)
  N-terminal S-1,2-diacyl-sn-glyceryl-L-cysteinyl-[lipoprotein] + a glycerophospholipid = N-acyl-S-1,2-diacyl-sn-glyceryl-L-cysteinyl-[lipoprotein] + a 2-acyl-sn-glycero-3-phospholipid + H(+) [RHEA:48228]
